Capsule polysaccharide biosynthesis in Enterococcus ureasiticus

Class: Capsule biogenesis. Proteins placed by automatic annotation (unreviewed entries).

Member: non-specific protein-tyrosine kinase (EC 2.7.10.2). Genes: BCR21_05910 (A0A1E5GGN9), BCR21_06955 (A0A1E5GGX0)
  L-tyrosyl-[protein] + ATP = O-phospho-L-tyrosyl-[protein] + ADP + H(+) [RHEA:10596]
